Organism: Limnospira maxima CS-328. Proteins placed by automatic annotation (unreviewed entries).

Sub-pathway: L-glutamate 5-semialdehyde from L-glutamate
Step 1 of 2: glutamate 5-kinase (EC 2.7.2.11). Genes: proB (AmaxDRAFT_1237, B5VXJ5)
  L-glutamate + ATP = L-glutamyl 5-phosphate + ADP [RHEA:14877]
Step 2 of 2: glutamate-5-semialdehyde dehydrogenase (EC 1.2.1.41). Genes: proA (AmaxDRAFT_0963, B5VWS1), proA (AmaxDRAFT_4577, B5W727)
  L-glutamate 5-semialdehyde + phosphate + NADP(+) = L-glutamyl 5-phosphate + NADPH + H(+) [RHEA:19541]

Sub-pathway: L-proline from L-glutamate 5-semialdehyde
Step 1 of 1: pyrroline-5-carboxylate reductase (EC 1.5.1.2). Genes: AmaxDRAFT_5458 (B5W9K8)
  L-proline + NADP(+) = (S)-1-pyrroline-5-carboxylate + NADPH + 2 H(+) [RHEA:14109]

Pathway: L-proline biosynthesis (amino-acid biosynthesis) in Limnospira maxima CS-328.
